Organism: Pneumocystis murina B123. Proteins placed by automatic annotation (unreviewed entries).

Member: very-long-chain (3R)-3-hydroxyacyl-CoA dehydratase (EC 4.2.1.134). Genes: PNEG_01578 (M7NSS8)
  a very-long-chain (3R)-3-hydroxyacyl-CoA = a very-long-chain (2E)-enoyl-CoA + H2O [RHEA:45812]
Member: very-long-chain 3-oxoacyl-CoA reductase (EC 1.1.1.330). Genes: PNEG_00887 (M7NPV4)
  a very-long-chain (3R)-3-hydroxyacyl-CoA + NADP(+) = a very-long-chain 3-oxoacyl-CoA + NADPH + H(+) [RHEA:48680]

Pathway: fatty acid biosynthesis (lipid metabolism) in Pneumocystis murina B123.
